MapMan bin: Protein translocation > mitochondrion > inner mitochondrion membrane TIM22 insertion system
Species: Beta vulgaris subsp. vulgaris
Database: MapMan bin assignment (MapMan store resource 534)
Identifier: 23.2.4
Parent bin: Protein translocation > mitochondrion
Child terms with annotated genes: Protein translocation > mitochondrion > inner mitochondrion membrane TIM22 insertion system > component Tim22 (1); Protein translocation > mitochondrion > inner mitochondrion membrane TIM22 insertion system > component Tim8 (1); Protein translocation > mitochondrion > inner mitochondrion membrane TIM22 insertion system > component Tim9 (1); Protein translocation > mitochondrion > inner mitochondrion membrane TIM22 insertion system > component Tim10 (2); Protein translocation > mitochondrion > inner mitochondrion membrane TIM22 insertion system > component Tim13 (1)

Protein translocation > mitochondrion > inner mitochondrion membrane TIM22 insertion system > component Tim22 (1):
bv7_175250_itxe

Protein translocation > mitochondrion > inner mitochondrion membrane TIM22 insertion system > component Tim8 (1):
- bv5_112940_pswq

Protein translocation > mitochondrion > inner mitochondrion membrane TIM22 insertion system > component Tim9 (1):
- bv5_111190_gqeg

Protein translocation > mitochondrion > inner mitochondrion membrane TIM22 insertion system > component Tim10 (2):
bv7_157010_ydpu, bv7_172970_xufx

Protein translocation > mitochondrion > inner mitochondrion membrane TIM22 insertion system > component Tim13 (1):
- bv5_104320_qkpz
